Murein Biosynthesis in Acinetobacter boissieri ANC 4422
Subsystem of EMBL GEMs Acinetobacter boissieri ANC 4422, a genome-scale metabolic model of Acinetobacter boissieri ANC 4422. It holds 12 reactions and 8 genes.
The model file names no subsystems; reactions are grouped by the subsystem or pathway that their identifiers have in BiGG, VMH, KEGG or MetaCyc, so a group may be only a fragment of its pathway.

reaction | equation | compartment | EC | gene rule | PMID
Murein D,D-carboxypeptidase (murein5p3p) (periplasm) | H2O + Two linked disacharide pentapeptide and tripeptide murein units (uncrosslinked, middle of chain) => D-Alanine + Two linked disacharide tetrapeptide and tripeptide murein units (uncrosslinked, middle of chain) | periplasm | 3.4.16.4 | WP_092746869.1 or WP_092747289.1 | -
Murein L,D-carboxypeptidase (murein4p3p) (periplasm) | H2O + Two linked disacharide tetrapeptide and tripeptide murein units (uncrosslinked, middle of chain) => D-Alanine + Two linked disacharide tripeptide murein units (uncrosslinked, middle of chain) | periplasm | 3.4.17.13 | - | -
Murein polymerizing transglycosylase | 2 Undecaprenyl-diphospho-N-acetylmuramoyl-(N-acetylglucosamine)-L-ala-D-glu-meso-2,6-diaminopimeloyl-D-ala-D-ala [cytosol] => 2 H+ [cytosol] + 2 Undecaprenyl diphosphate [cytosol] + Two linked disacharide pentapeptide murein units (uncrosslinked, middle of chain) [periplasm] | several | - | WP_092746452.1 or WP_092746830.1 or WP_092749099.1 or (WP_092746452.1 and WP_092749607.1) or (WP_092749099.1 and WP_092749607.1) | -
Murein crosslinking transpeptidase 1A:(A2pm->D-ala) (periplasm) | Two linked disacharide pentapeptide murein units (uncrosslinked, middle of chain) => D-Alanine + Two disacharide linked murein units, pentapeptide crosslinked tetrapeptide (A2pm->D-ala) (middle of chain) | periplasm | - | WP_092746452.1 or WP_092746456.1 or WP_092746723.1 or WP_092749099.1 | -
Murein D,D-carboxypeptidase (murein5px4p) (periplasm) | H2O + Two disacharide linked murein units, pentapeptide crosslinked tetrapeptide (A2pm->D-ala) (middle of chain) => D-Alanine + Two disacharide linked murein units, tetrapeptide corsslinked tetrapeptide (A2pm->D-ala) (middle of chain) | periplasm | 3.4.16.4 | WP_092746869.1 or WP_092747289.1 | -
Murein crosslinking transpeptidase 1B:(A2pm->A2pm) (periplasm) | Two linked disacharide pentapeptide murein units (uncrosslinked, middle of chain) => D-Alanyl-D-alanine + Two disacharide linked murein units, pentapeptide corsslinked tripeptide (A2pm->A2pm) (middle of chain) | periplasm | - | WP_092746452.1 or WP_092749099.1 | -
Murein D,D-carboxypeptidase (murein5p5p) (periplasm) | H2O + Two linked disacharide pentapeptide murein units (uncrosslinked, middle of chain) => D-Alanine + Two linked disacharide pentapeptide and tetrapeptide murein units (uncrosslinked, middle of chain) | periplasm | 3.4.16.4 | WP_092746869.1 or WP_092747289.1 | -
Murein D,D-carboxypeptidase (murein5p4p) (periplasm) | H2O + Two linked disacharide pentapeptide and tetrapeptide murein units (uncrosslinked, middle of chain) => D-Alanine + Two linked disacharide tetrapeptide murein units (uncrosslinked, middle of chain) | periplasm | 3.4.16.4 | WP_092746869.1 or WP_092747289.1 | -
Murein L,D-carboxypeptidase (murein4p4p) (periplasm) | H2O + Two linked disacharide tetrapeptide murein units (uncrosslinked, middle of chain) => D-Alanine + Two linked disacharide tetrapeptide and tripeptide murein units (uncrosslinked, middle of chain) | periplasm | 3.4.17.13 | - | -
Murein polymerizing transglycosylase 2 (three linked units) | Undecaprenyl-diphospho-N-acetylmuramoyl-(N-acetylglucosamine)-L-ala-D-glu-meso-2,6-diaminopimeloyl-D-ala-D-ala [cytosol] + Two linked disacharide pentapeptide murein units (uncrosslinked, middle of chain) [periplasm] => H+ [cytosol] + Undecaprenyl diphosphate [cytosol] + Three linked disacharide pentapeptide murein units (uncrosslinked, middle of chain) [periplasm] | several | - | WP_092746452.1 or WP_092746830.1 or WP_092749099.1 or (WP_092746452.1 and WP_092749607.1) or (WP_092749099.1 and WP_092749607.1) | -
Murein crosslinking transpeptidase 1A:(A2pm->D-ala) (periplasm) | Three linked disacharide pentapeptide murein units (uncrosslinked, middle of chain) => 2 D-Alanine + Three disacharide linked murein units (pentapeptide crosslinked tetrapeptide (A2pm->D-ala) tetrapeptide corsslinked tetrapeptide (A2pm->D-ala)) (middle of chain) | periplasm | - | WP_092746452.1 or WP_092746456.1 or WP_092746723.1 or WP_092749099.1 | -
Murein D,D-carboxypeptidase (murein5px4px4p) (periplasm) | H2O + Three disacharide linked murein units (pentapeptide crosslinked tetrapeptide (A2pm->D-ala) tetrapeptide corsslinked tetrapeptide (A2pm->D-ala)) (middle of chain) => D-Alanine + Three disacharide linked murein units (tetrapeptide crosslinked tetrapeptide (A2pm->D-ala) & tetrapeptide corsslinked tetrapeptide (A2pm->D-ala)) (middle of chain) | periplasm | 3.4.16.4 | WP_092746869.1 or WP_092747289.1 | -

Genes: WP_092746452.1, WP_092746456.1, WP_092746723.1, WP_092749099.1, WP_092746869.1, WP_092747289.1, WP_092746830.1, WP_092749607.1